A KEGG organism pathway
Organism: Bradyrhizobium commune (Prokaryotes > Bacteria > Alphaproteobacteria > Bradyrhizobium)
The steps and any description are KEGG's general ones. This genome's genes are matched to them by orthology.

## Interactions and regulation (reference wiring, genes placed by orthology)
Orthophosphate is linked to IC761_34575 [phoR] (relation type not given).
IC761_34575 [phoR] activates phoB by phosphorylation.
Potassium cation is linked to IC761_31490 [envZ] (relation type not given).
IC761_31490 [envZ] activates IC761_31485 [ompR] by phosphorylation.
Potassium cation activates IC761_08055 [kdpD].
IC761_08055 [kdpD] activates IC761_08060 [kdpE] by phosphorylation.
IC761_08060 [kdpE] induces expression of kdpA, kdpB and IC761_08050 [kdpC].
IC761_35410 [glnD] activates IC761_16405 [glnB].
IC761_16405 [glnB] activates IC761_18415 [glnL].
IC761_18415 [glnL] activates ntrC by phosphorylation.
ntrC induces expression of glnA/IC761_34655 [glnA]/IC761_20400 [glnA].
Nitrogen is linked to IC761_18415 [glnL] and IC761_18400 [ntrY] (relation type not given).
IC761_18400 [ntrY] activates IC761_18395 [ntrX] by phosphorylation.
IC761_03905 [chvG] activates IC761_03910 [chvI] by phosphorylation.
The complex of IC761_28010 [cheA]/IC761_28855 [cheA]/IC761_02290 [cheA] + IC761_24465 [mcp] group (IC761_24465 [mcp], IC761_24735 [mcp], IC761_26535 [mcp], IC761_27990 [mcp], IC761_28000 [mcp], IC761_29335 [mcp], IC761_35395 [mcp], IC761_04465 [mcp], IC761_05735 [mcp], IC761_05740 [mcp], IC761_05975 [mcp], IC761_06465 [mcp], IC761_14940 [mcp], IC761_23360 [mcp]) + IC761_27995 [cheW] group (IC761_27995 [cheW], IC761_28005 [cheW], IC761_28850 [cheW], IC761_02295 [cheW]) activates IC761_02300 [cheY] group (IC761_02300 [cheY], IC761_28015 [cheY], IC761_28845 [cheY], IC761_31575 [cheY], IC761_02315 [cheY]) and IC761_27980 [cheB]/IC761_28840 [cheB] by phosphorylation.
IC761_27980 [cheB]/IC761_28840 [cheB] inhibits IC761_24465 [mcp] group by demethylation.
IC761_27985 [cheR]/IC761_28835 [cheR]/IC761_02305 [cheR] activates IC761_24465 [mcp] group by methylation.
IC761_24070 [divJ] activates IC761_15680 [pleD] and IC761_15675 [divK] by phosphorylation.
IC761_15675 [divK] activates IC761_22460 [pleC]/IC761_23810 [pleC].
IC761_15675 [divK] indirectly inhibits IC761_12610 [cckA].
IC761_12610 [cckA] activates IC761_28860 [chpT] by phosphorylation.
IC761_28860 [chpT] inhibits IC761_33005 [cpdR]/IC761_32430 [cpdR] by phosphorylation.
IC761_28860 [chpT] activates IC761_28800 [ctrA] by phosphorylation.
IC761_22460 [pleC]/IC761_23810 [pleC] activates IC761_15680 [pleD] by phosphorylation.
IC761_15680 [pleD] is linked to 3',5'-Cyclic diGMP (relation type not given).
Oxygen is linked to IC761_25490 [fixL] (relation type not given).
IC761_25490 [fixL] activates IC761_25495 [fixJ] by phosphorylation.
IC761_25495 [fixJ] induces expression of IC761_25505 [fixK]/IC761_10205 [fixK].
IC761_28025 [rpfG] acts indirectly on rpoN.
IC761_35465 [regB]/IC761_03220 [regB] activates IC761_35470 [regA]/IC761_03215 [regA] by phosphorylation.
IC761_35470 [regA]/IC761_03215 [regA] induces expression of IC761_31905 [CYC]/IC761_03255 [CYC]/IC761_05105 [CYC], petA, IC761_26840 [fbcH], ccoN, ccoO, IC761_25465 [ccoQ], ccoP, IC761_19325 [cydA] and cydB/IC761_19035 [cydB].

## Genes
IC761_34575: two-component sensor histidine kinase [K07636; EC 2.7.13.3]
phoB (IC761_34545): phosphate regulon transcriptional regulator PhoB [K07657]
IC761_26220: alkaline phosphatase D family protein [K01113; EC 3.1.3.1]
IC761_01505: alkaline phosphatase D family protein [K01113; EC 3.1.3.1]
pstS (IC761_28430): phosphate ABC transporter substrate-binding protein PstS [K02040]
pstS (IC761_34570): phosphate ABC transporter substrate-binding protein PstS [K02040]
pstS (IC761_13385): phosphate ABC transporter substrate-binding protein PstS [K02040]
IC761_31490: two-component sensor histidine kinase [K07638; EC 2.7.13.3]
IC761_31485: response regulator transcription factor [K07659]
IC761_23860: Do family serine endopeptidase [K04771; EC 3.4.21.107]
IC761_26330: Do family serine endopeptidase [K04771; EC 3.4.21.107]
IC761_09515: Do family serine endopeptidase [K04771; EC 3.4.21.107]
IC761_32300: HAMP domain-containing protein [K07641; EC 2.7.13.3]
IC761_25955: efflux RND transporter periplasmic adaptor subunit [K07799]
IC761_06910: efflux RND transporter periplasmic adaptor subunit [K07799]
IC761_18575: efflux RND transporter periplasmic adaptor subunit [K07799]
IC761_21655: efflux RND transporter periplasmic adaptor subunit [K07799]
IC761_18570: efflux RND transporter permease subunit [K07788]
IC761_18565: efflux RND transporter permease subunit [K07789]
IC761_07530: flagellin [K02406]
IC761_07535: flagellin [K02406]
IC761_07950: flagellin [K02406]
IC761_12420: DUF1522 domain-containing protein [K02406]
IC761_12425: DUF1522 domain-containing protein [K02406]
IC761_12430: DUF1522 domain-containing protein [K02406]
IC761_12435: DUF1522 domain-containing protein [K02406]
motA (IC761_07450): flagellar motor stator protein MotA [K02556]
IC761_22120: MotA/TolQ/ExbB proton channel family protein [K02556]
IC761_08055: sensor histidine kinase KdpD [K07646; EC 2.7.13.3]
IC761_08060: response regulator transcription factor [K07667]
kdpA (IC761_08040): potassium-transporting ATPase subunit KdpA [K01546]
kdpB (IC761_08045): potassium-transporting ATPase subunit KdpB [K01547; EC 7.2.2.6]
IC761_08050: K(+)-transporting ATPase subunit C [K01548]
IC761_27425: response regulator transcription factor [K07772]
IC761_22725: tripartite tricarboxylate transporter permease [K07793]
IC761_09480: tripartite tricarboxylate transporter permease [K07793]
IC761_11515: tripartite tricarboxylate transporter permease [K07793]
IC761_09475: tripartite tricarboxylate transporter TctB family protein [K07794]
IC761_11510: tripartite tricarboxylate transporter TctB family protein [K07794]
IC761_22730: tripartite tricarboxylate transporter TctB family protein [K07794]
IC761_24170: tripartite tricarboxylate transporter substrate binding protein [K07795]
IC761_11505: tripartite tricarboxylate transporter substrate binding protein [K07795]
IC761_16325: COX15/CtaA family protein [K02259; EC 1.17.99.9]
dnaA (IC761_00005): chromosomal replication initiator protein DnaA [K02313]
IC761_27810: hypothetical protein [K03739]
IC761_03905: sensor histidine kinase [K14980; EC 2.7.13.3]
IC761_03910: response regulator transcription factor [K14981]
IC761_15840: M15 family metallopeptidase [K08641; EC 3.4.13.22]
IC761_30265: CoA ester lyase [K01644; EC 4.1.3.34]
IC761_01685: CoA ester lyase [K01644; EC 4.1.3.34]
IC761_07890: CoA ester lyase [K01644; EC 4.1.3.34]
IC761_10585: HAMP domain-containing protein [K07675; EC 2.7.13.3]
IC761_10580: response regulator transcription factor [K07689]
IC761_13165: response regulator transcription factor [K07689]
IC761_23920: Flp family type IVb pilin [K02651]
IC761_05220: Flp family type IVb pilin [K02651]
IC761_06165: Flp family type IVb pilin [K02651]
IC761_09060: Flp family type IVb pilin [K02651]
IC761_17000: Flp family type IVb pilin [K02651]
cpaB (IC761_00870): Flp pilus assembly protein CpaB [K02279]
cpaB (IC761_05205): Flp pilus assembly protein CpaB [K02279]
IC761_00875: type II and III secretion system protein family protein [K02280]
IC761_05200: type II and III secretion system protein family protein [K02280]
IC761_00885: AAA family ATPase [K02282]
IC761_05190: AAA family ATPase [K02282]
IC761_05185: CpaF family protein [K02283; EC 7.4.2.8]
IC761_05180: type II secretion system F family protein [K12510]
IC761_05175: type II secretion system F family protein [K12511]
IC761_35410: [protein-PII] uridylyltransferase [K00990; EC 2.7.7.59]
IC761_16405: P-II family nitrogen regulator [K04751]
IC761_18415: nitrogen regulation protein NR(II) [K07708; EC 2.7.13.3]
ntrC (IC761_18410): nitrogen regulation protein NR(I) [K07712]
IC761_34655: glutamine synthetase [K01915; EC 6.3.1.2]
glnA (IC761_16400): type I glutamate--ammonia ligase [K01915; EC 6.3.1.2]
IC761_20400: glutamine synthetase beta-grasp domain-containing protein [K01915; EC 6.3.1.2]
IC761_18400: PAS domain-containing sensor histidine kinase [K13598; EC 2.7.13.3]
IC761_18395: sigma-54-dependent Fis family transcriptional regulator [K13599]
IC761_10195: CoA transferase subunit A [K01034; EC 2.8.3.8, 2.8.3.9]
IC761_10190: CoA transferase subunit B [K01035; EC 2.8.3.8, 2.8.3.9]
IC761_24720: acetyl-CoA acetyltransferase [K00626; EC 2.3.1.9]
IC761_27190: acetyl-CoA C-acetyltransferase [K00626; EC 2.3.1.9]
IC761_31100: acetyl-CoA C-acyltransferase [K00626; EC 2.3.1.9]
IC761_32815: acetyl-CoA C-acetyltransferase [K00626; EC 2.3.1.9]
IC761_34145: acetyl-CoA C-acetyltransferase [K00626; EC 2.3.1.9]
IC761_02845: acetyl-CoA C-acetyltransferase [K00626; EC 2.3.1.9]
IC761_05045: acetyl-CoA C-acyltransferase [K00626; EC 2.3.1.9]
IC761_07215: acetyl-CoA C-acyltransferase [K00626; EC 2.3.1.9]
IC761_10605: acetyl-CoA C-acetyltransferase [K00626; EC 2.3.1.9]
IC761_14830: thiolase domain-containing protein [K00626; EC 2.3.1.9]
IC761_21410: acetyl-CoA C-acyltransferase [K00626; EC 2.3.1.9]
IC761_21540: acetyl-CoA acetyltransferase [K00626; EC 2.3.1.9]
IC761_05910: dicarboxylate/amino acid:cation symporter [K11103]
IC761_07835: cation:dicarboxylase symporter family transporter [K11103]
IC761_10795: dicarboxylate/amino acid:cation symporter [K11103]
IC761_19820: dicarboxylate/amino acid:cation symporter [K11103]
dctA (IC761_21850): C4-dicarboxylate transporter DctA [K11103]
rpoN (IC761_00545): RNA polymerase factor sigma-54 [K03092]
IC761_27985: methyltransferase domain-containing protein [K00575; EC 2.1.1.80]
IC761_28835: protein-glutamate O-methyltransferase CheR [K00575; EC 2.1.1.80]
IC761_02305: protein-glutamate O-methyltransferase CheR [K00575; EC 2.1.1.80]
IC761_24465: HAMP domain-containing protein [K03406]
IC761_24735: MCP four helix bundle domain-containing protein [K03406]
IC761_26535: MCP four helix bundle domain-containing protein [K03406]
IC761_27990: HAMP domain-containing protein [K03406]
IC761_28000: HAMP domain-containing protein [K03406]
IC761_29335: methyl-accepting chemotaxis protein [K03406]
IC761_35395: PAS domain-containing methyl-accepting chemotaxis protein [K03406]
IC761_04465: cache domain-containing protein [K03406]
IC761_05735: methyl-accepting chemotaxis protein [K03406]
IC761_05740: methyl-accepting chemotaxis protein [K03406]
IC761_05975: methyl-accepting chemotaxis protein [K03406]
IC761_06465: cache domain-containing protein [K03406]
IC761_14940: methyl-accepting chemotaxis protein [K03406]
IC761_23360: methyl-accepting chemotaxis protein [K03406]
IC761_27995: chemotaxis protein CheW [K03408]
IC761_28005: chemotaxis protein CheW [K03408]
IC761_28850: chemotaxis protein CheW [K03408]
IC761_02295: chemotaxis protein CheW [K03408]
IC761_28010: chemotaxis protein CheA [K03407; EC 2.7.13.3]
IC761_28855: hybrid sensor histidine kinase/response regulator [K03407; EC 2.7.13.3]
IC761_02290: hybrid sensor histidine kinase/response regulator [K03407; EC 2.7.13.3]
IC761_02300: response regulator [K03413]
IC761_28015: response regulator [K03413]
IC761_28845: response regulator [K03413]
IC761_31575: response regulator [K03413]
IC761_02315: response regulator [K03413]
IC761_27980: chemotaxis response regulator protein-glutamate methylesterase [K03412; EC 3.1.1.61, 3.5.1.44]
IC761_28840: chemotaxis response regulator protein-glutamate methylesterase [K03412; EC 3.1.1.61, 3.5.1.44]
IC761_22460: HAMP domain-containing histidine kinase [K07716; EC 2.7.13.3]
IC761_23810: PAS-domain containing protein [K07716; EC 2.7.13.3]
IC761_15680: PleD family two-component system response regulator [K02488; EC 2.7.7.65]
IC761_24070: PAS domain S-box protein [K11357; EC 2.7.13.3]
IC761_15675: response regulator [K11443]
IC761_12610: PAS domain-containing protein [K13587; EC 2.7.13.3]
IC761_28860: histidine phosphotransferase [K13588]
IC761_28800: response regulator transcription factor [K13584]
IC761_33005: response regulator [K13589]
IC761_32430: response regulator [K13589]
IC761_25545: DctP family TRAP transporter solute-binding subunit [K11688]
IC761_09850: TRAP transporter substrate-binding protein [K11688]
IC761_05960: TRAP transporter large permease subunit [K11690]
IC761_25195: TRAP transporter large permease [K11690]
IC761_33285: TRAP transporter permease [K11690]
IC761_25540: TRAP transporter large permease subunit [K11690]
IC761_25490: PAS domain S-box protein [K14986; EC 2.7.13.3]
IC761_25495: response regulator transcription factor FixJ [K14987]
IC761_25505: helix-turn-helix domain-containing protein [K15861]
IC761_10205: helix-turn-helix domain-containing protein [K15861]
IC761_06630: sigma-54-dependent Fis family transcriptional regulator [K10943]
IC761_32140: amino acid ABC transporter ATP-binding protein [K10004; EC 7.4.2.1]
IC761_32145: ABC transporter permease subunit [K10002]
IC761_32150: amino acid ABC transporter permease [K10003]
IC761_32155: amino acid ABC transporter substrate-binding protein [K10001]
IC761_10615: amino acid ABC transporter substrate-binding protein [K10001]
IC761_13520: amino acid ABC transporter substrate-binding protein [K10001]
IC761_15555: amino acid ABC transporter substrate-binding protein [K10001]
IC761_19405: amino acid ABC transporter substrate-binding protein [K10001]
IC761_28025: response regulator [K13815]
IC761_04490: cyclic nucleotide-binding domain-containing protein [K10914]
IC761_11845: Crp/Fnr family transcriptional regulator [K10914]
IC761_23545: Crp/Fnr family transcriptional regulator [K10914]
IC761_29130: Crp/Fnr family transcriptional regulator [K10914]
IC761_02510: Crp/Fnr family transcriptional regulator [K10914]
IC761_11405: Crp/Fnr family transcriptional regulator [K10914]
glsA (IC761_07080): glutaminase A [K01425; EC 3.5.1.2]
glsA (IC761_17070): glutaminase A [K01425; EC 3.5.1.2]
glsA (IC761_21485): glutaminase A [K01425; EC 3.5.1.2]
IC761_35465: ActS/PrrB/RegB family redox-sensitive histidine kinase [K15011; EC 2.7.13.3]
IC761_03220: HAMP domain-containing histidine kinase [K15011; EC 2.7.13.3]
IC761_35470: ActR/PrrA/RegA family redox response regulator transcription factor [K15012]
IC761_03215: response regulator transcription factor [K15012]
petA (IC761_26845): ubiquinol-cytochrome c reductase iron-sulfur subunit [K00411; EC 7.1.1.8]
IC761_26840: cytochrome b N-terminal domain-containing protein [K00410]
IC761_31905: cytochrome c family protein [K08738]
IC761_03255: cytochrome c family protein [K08738]
IC761_05105: cytochrome c family protein [K08738]
ccoN (IC761_25475): cytochrome-c oxidase, cbb3-type subunit I [K00404; EC 7.1.1.9]
ccoO (IC761_25470): cytochrome-c oxidase, cbb3-type subunit II [K00405]
IC761_25465: cbb3-type cytochrome c oxidase subunit 3 [K00407]
ccoP (IC761_25460): cytochrome-c oxidase, cbb3-type subunit III [K00406]
IC761_19325: cytochrome ubiquinol oxidase subunit I [K00425; EC 7.1.1.7]
IC761_19035: cytochrome d ubiquinol oxidase subunit II [K00426; EC 7.1.1.7]
cydB (IC761_19330): cytochrome d ubiquinol oxidase subunit II [K00426; EC 7.1.1.7]
IC761_24270: TolC family outer membrane protein [K12340]
IC761_18465: TolC family outer membrane protein [K12340]
IC761_27875: polysaccharide export protein [K01991]
IC761_35720: polysaccharide export protein [K01991]
IC761_15245: polysaccharide export protein [K01991]
IC761_16305: lipopolysaccharide biosynthesis protein [K16692; EC 2.7.10.3]

This pathway is Two-component system - Bradyrhizobium commune.
KEGG pathway bcou02020
Class: Environmental Information Processing > Signal transduction

Two-component signal transduction systems enable bacteria to sense, respond, and adapt to changes in their environment or in their intracellular state. Each two-component system consists of a sensor protein-histidine kinase (HK) and a response regulator (RR). In the prototypical two-component pathway, the sensor HK phosphorylates its own conserved His residue in response to a signal(s) in the environment. Subsequently, the phosphoryl group of HK is transferred onto a specific Asp residue on the RR. The activated RR can then effect changes in cellular physiology, often by regulating gene expression. Two-component pathways thus often enable cells to sense and respond to stimuli by inducing changes in transcription.
